Pentose phosphate pathway - Spiroplasma corruscae
KEGG pathway scou00030
Organism: Spiroplasma corruscae (Prokaryotes > Bacteria > Mycoplasmatota > Spiroplasma)
The steps and any description are KEGG's general ones. This genome's genes are matched to them by orthology.
Class: Metabolism > Carbohydrate metabolism

Pentose phosphate pathway (Pentose phosphate cycle) (module M00004, partly present):
Step 1: beta-D-Glucose 6-phosphate => D-Glucono-1,5-lactone 6-phosphate. Reaction R02736 or R10907. No gene is listed for this step.
Step 2: D-Glucono-1,5-lactone 6-phosphate => 6-Phospho-D-gluconate. Reaction R02035. No gene is listed for this step.
Step 3: 6-Phospho-D-gluconate => D-Ribulose 5-phosphate. Reaction R01528 or R10221. No gene is listed for this step.
Step 4: D-Ribulose 5-phosphate <=> D-Xylulose 5-phosphate (R01529, EC 5.1.3.1). Catalysed by ribulose-phosphate 3-epimerase: rpe (SCORR_v1c01790).
Step 5: From the product of step 3: D-Ribulose 5-phosphate <=> D-Ribose 5-phosphate. D-Ribose 5-phosphate <=> D-Ribulose 5-phosphate (R01056, EC 5.3.1.6). Catalysed by ribose 5-phosphate isomerase B: rpiB (SCORR_v1c00410).
Step 6: D-Ribose 5-phosphate + D-Xylulose 5-phosphate <=> Sedoheptulose 7-phosphate + D-Glyceraldehyde 3-phosphate. Sedoheptulose 7-phosphate + D-Glyceraldehyde 3-phosphate <=> D-Ribose 5-phosphate + D-Xylulose 5-phosphate (R01641, EC 2.2.1.1). Catalysed by transketolase: tkt (SCORR_v1c04950).
Step 7: Sedoheptulose 7-phosphate + D-Glyceraldehyde 3-phosphate <=> D-Erythrose 4-phosphate + D-Fructose 6-phosphate. Reaction R08575. No gene is listed for this step.
Step 8: D-Erythrose 4-phosphate + D-Xylulose 5-phosphate <=> D-Fructose 6-phosphate + D-Glyceraldehyde 3-phosphate. D-Fructose 6-phosphate + D-Glyceraldehyde 3-phosphate <=> D-Erythrose 4-phosphate + D-Xylulose 5-phosphate (R01067, EC 2.2.1.1). Catalysed by transketolase: tkt.
Step 9: D-Fructose 6-phosphate <=> alpha-D-Glucose 6-phosphate. alpha-D-Glucose 6-phosphate <=> D-Fructose 6-phosphate (R13199, EC 5.3.1.9). Catalysed by glucose-6-phosphate isomerase: pgi (SCORR_v1c02170).
Step 10: alpha-D-Glucose 6-phosphate <=> beta-D-Glucose 6-phosphate (R02739, EC 5.3.1.9). Catalysed by glucose-6-phosphate isomerase: pgi.

Formaldehyde assimilation, ribulose monophosphate pathway (module M00345, partly present):
Step 1: D-Ribulose 5-phosphate + Formaldehyde <=> D-arabino-Hex-3-ulose 6-phosphate. Reaction R05338. No gene is listed for this step.
Step 2: D-arabino-Hex-3-ulose 6-phosphate <=> D-Fructose 6-phosphate. Reaction R05339. No gene is listed for this step.
Step 3: D-Fructose 6-phosphate => D-Fructose 1,6-bisphosphate. ATP + D-Fructose 6-phosphate <=> ADP + D-Fructose 1,6-bisphosphate (R00756, EC 2.7.1.11). Catalysed by 6-phosphofructokinase 1: pfkA (SCORR_v1c08560).
Step 4: D-Fructose 1,6-bisphosphate <=> D-Glyceraldehyde 3-phosphate. D-Fructose 1,6-bisphosphate <=> Glycerone phosphate + D-Glyceraldehyde 3-phosphate (R01068, EC 4.1.2.13). Catalysed by fructose-bisphosphate aldolase, class II: fbaA (SCORR_v1c09670).

Further reactions:
- 2-Dehydro-3-deoxy-6-phospho-D-gluconate <=> D-Glyceraldehyde 3-phosphate + Pyruvate (R05605, EC 4.1.2.14). Catalysed by 2-dehydro-3-deoxyphosphogluconate aldolase / (4S)-4-hydroxy-2-oxoglutarate aldolase: eda (SCORR_v1c05630).
- D-Ribose 5-phosphate <=> 5-Phospho-alpha-D-ribose 1-diphosphate. ATP + D-Ribose 5-phosphate <=> AMP + 5-Phospho-alpha-D-ribose 1-diphosphate (R01049, EC 2.7.6.1). Catalysed by ribose-phosphate pyrophosphokinase: prs (SCORR_v1c09870).
- D-Glyceraldehyde 3-phosphate => 3-Phospho-D-glycerate. D-Glyceraldehyde 3-phosphate + NADP+ + H2O <=> 3-Phospho-D-glycerate + NADPH + H+ (R01058, EC 1.2.1.9). Catalysed by glyceraldehyde-3-phosphate dehydrogenase (NADP+): gapN (SCORR_v1c02260).
- D-Fructose 1,6-bisphosphate => D-Fructose 6-phosphate. D-Fructose 1,6-bisphosphate + H2O <=> D-Fructose 6-phosphate + Orthophosphate (R00762, EC 3.1.3.11). Catalysed by fructose-1,6-bisphosphatase II: glpX (SCORR_v1c08090).
- alpha-D-Glucose 6-phosphate <=> beta-D-Fructose 6-phosphate (R02740, EC 5.3.1.9). Catalysed by glucose-6-phosphate isomerase: pgi.
- alpha-D-Ribose 1-phosphate <=> D-Ribose 5-phosphate (R01057, EC 5.4.2.2). Catalysed by phosphoglucomutase: manB (SCORR_v1c07590).
- 2-Deoxy-D-ribose 5-phosphate <=> D-Glyceraldehyde 3-phosphate. 2-Deoxy-D-ribose 5-phosphate <=> D-Glyceraldehyde 3-phosphate + Acetaldehyde (R01066, EC 4.1.2.4). Catalysed by deoxyribose-phosphate aldolase: deoC (SCORR_v1c03920).

Modules complete in this genome:
- PRPP biosynthesis, ribose-5P => PRPP (M00005)
